Organism: Equus caballus. Proteins placed by automatic annotation (unreviewed entries).

Member: glycogen(starch) synthase (EC 2.4.1.11). Genes: GYS1 (B2L109), GYS2 (F7DR61)
  [(1->4)-alpha-D-glucosyl](n) + UDP-alpha-D-glucose = [(1->4)-alpha-D-glucosyl](n+1) + UDP + H(+) [RHEA:18549]
Member: UTP--glucose-1-phosphate uridylyltransferase (EC 2.7.7.9). Genes: UGP2 (F6Y4I1), K9KFU8
  alpha-D-glucose 1-phosphate + UTP + H(+) = UDP-alpha-D-glucose + diphosphate [RHEA:19889]
Other members. Genes: GYS1 (B2L108)

Pathway: glycogen biosynthesis (glycan biosynthesis) in Equus caballus.
